One subsystem of EMBL GEMs Mycobacterium haemophilum DSM 44634 ATCC 29548, a genome-scale metabolic model of Mycobacterium haemophilum DSM 44634 ATCC 29548: 28 reactions and 26 genes.
The model file names no subsystems; reactions are grouped by the subsystem or pathway that their identifiers have in BiGG, VMH, KEGG or MetaCyc, so a group may be only a fragment of its pathway.

1. Acetylornithine deacetylase, EC 3.5.1.16
   N2-Acetyl-L-ornithine + H2O → Acetate + Ornithine  (cytosol)
   Genes: WP_054880937.1

2. Ornithine carbamoyltransferase, EC 2.1.3.3
   Carbamoyl phosphate + Ornithine ⇌ L-Citrulline + H+ + Phosphate  (cytosol)
   Genes: WP_054880053.1

3. Argininosuccinate synthase, EC 6.3.4.5
   L-Aspartate + ATP + L-Citrulline → AMP + N(omega)-(L-Arginino)succinate + H+ + Diphosphate  (cytosol)
   Genes: WP_047313968.1

4. Argininosuccinate lyase, EC 4.3.2.1
   N(omega)-(L-Arginino)succinate ⇌ L-Arginine + Fumarate  (cytosol)
   Genes: WP_054880051.1

5. Arginine decarboxylase, EC 4.1.1.19
   L-Arginine + H+ → Agmatine + CO2  (cytosol)
   Genes: WP_047316550.1 or WP_054879770.1

6. Ornithine Decarboxylase, EC 4.1.1.17
   H+ + Ornithine → CO2 + Putrescine  (cytosol)
   Genes: WP_054879770.1

7. Putrescine Transaminase, EC 2.6.1.82
   2-Oxoglutarate + Putrescine → 4-Aminobutanal + L-Glutamate  (cytosol)

8. Aminobutyraldehyde dehydrogenase, EC 1.2.1.3
   4-Aminobutanal + H2O + NAD+ → 4-Aminobutanoate + 2 H+ + NADH  (cytosol)
   Genes: WP_054879910.1 or WP_054880780.1

9. 4-aminobutyrate transaminase, EC 2.6.1.19
   4-Aminobutanoate + 2-Oxoglutarate → L-Glutamate + Succinic semialdehyde  (cytosol)
   Genes: WP_054880203.1 or WP_054880564.1

10. N-acetylglutamate synthase, EC 2.3.1.1
   Acetyl-CoA + L-Glutamate → N-Acetyl-L-glutamate + CoA + H+  (cytosol)
   Genes: WP_047313964.1 or WP_054880281.1

11. Acetylglutamate kinase, EC 2.7.2.8
   N-Acetyl-L-glutamate + ATP → N-Acetyl-L-glutamyl 5-phosphate + ADP  (cytosol)
   Genes: WP_047316957.1

12. N-acetyl-g-glutamyl-phosphate reductase, EC 1.2.1.38
   N-Acetyl-L-glutamate 5-semialdehyde + NADP+ + Phosphate ⇌ N-Acetyl-L-glutamyl 5-phosphate + H+ + NADPH  (cytosol)
   Genes: WP_047313963.1

13. Acetylornithine transaminase, EC 2.6.1.11
   N2-Acetyl-L-ornithine + 2-Oxoglutarate ⇌ N-Acetyl-L-glutamate 5-semialdehyde + L-Glutamate  (cytosol)
   Genes: WP_054880985.1

14. N-acetylornithine deacetylase
   N-Acetyl-L-glutamate 5-semialdehyde + H2O → Acetate + L-Glutamate 5-semialdehyde  (cytosol)
   Genes: WP_054880937.1

15. L-glutamate 5-semialdehyde dehydratase (spontaneous)
   L-Glutamate 5-semialdehyde → 1-Pyrroline-5-carboxylate + H+ + H2O  (cytosol)
   Genes: none (spontaneous)

16. 1-pyrroline-5-carboxylate dehydrogenase, EC 1.5.1.12
   1-Pyrroline-5-carboxylate + 2 H2O + NAD+ → L-Glutamate + H+ + NADH  (cytosol)
   Genes: WP_047315017.1

17. Glutamate 5-kinase, EC 2.7.2.11
   ATP + L-Glutamate → ADP + L-Glutamate 5-phosphate  (cytosol)
   Genes: WP_047315034.1

18. Glutamate-5-semialdehyde dehydrogenase, EC 1.2.1.41
   L-Glutamate 5-phosphate + H+ + NADPH → L-Glutamate 5-semialdehyde + NADP+ + Phosphate  (cytosol)
   Genes: WP_047315041.1

19. Glutamate 5 semialdehyde dehydrogenase, EC 1.2.1.41
   L-Glutamate 5-phosphate + H+ + NADH → L-Glutamate 5-semialdehyde + NAD+ + Phosphate  (cytosol)
   Genes: WP_047315041.1

20. Pyrroline-5-carboxylate reductase, EC 1.5.1.2
   1-Pyrroline-5-carboxylate + 2 H+ + NADPH → NADP+ + L-Proline  (cytosol)
   Genes: WP_047313636.1

21. Proline dehydrogenase, EC 1.5.99.8
   FAD + L-Proline → 1-Pyrroline-5-carboxylate + FADH2 + H+  (cytosol)
   Genes: WP_054880892.1

22. Pyrroline-5-carboxylate reductase(nadh), EC 1.5.99.8
   1-Pyrroline-5-carboxylate + 2 H+ + NADH → NAD+ + L-Proline  (cytosol)
   Genes: WP_047313636.1

23. Succinate-semialdehyde dehydrogenase (NADP), EC 1.2.1.79
   H2O + NADP+ + Succinic semialdehyde → 2 H+ + NADPH + Succinate  (cytosol)
   Genes: WP_054880777.1 or WP_054880780.1

24. Spermidine synthase, EC 2.5.1.16
   S-Adenosylmethioninamine + Putrescine → 5-Methylthioadenosine + H+ + Spermidine  (cytosol)
   Genes: WP_054880207.1

25. Methylthioadenosine nucleosidase, EC 3.2.2.9
   5-Methylthioadenosine + H2O → 5-Methylthio-D-ribose + Adenine  (cytosol)
   Genes: WP_047313299.1

26. Ornithine transaminase, EC 2.6.1.13
   2-Oxoglutarate + Ornithine → L-Glutamate + L-Glutamate 5-semialdehyde  (cytosol)
   Genes: WP_054879742.1

27. Adenosylmethionine decarboxylase, EC 4.1.1.50
   S-Adenosyl-L-methionine + H+ → S-Adenosylmethioninamine + CO2  (cytosol)

28. Carbamoyl-phosphate synthase (glutamine-hydrolysing), EC 6.3.5.5
   2 ATP + L-Glutamine + H2O + Bicarbonate → 2 ADP + Carbamoyl phosphate + L-Glutamate + 2 H+ + Phosphate  (cytosol)
   Genes: WP_054880173.1 or WP_054880174.1

Subsystem: Arginine and proline metabolism